Hexose metabolism in Ancylostoma duodenale

Class: Carbohydrate metabolism. Proteins placed by automatic annotation (unreviewed entries).

Member: hexokinase (EC 2.7.1.1); glucokinase (EC 2.7.1.2). Genes: ANCDUO_08677 (A0A0C2DF43), ANCDUO_27771 (A0A0C2FB02)
  D-glucose + ATP = D-glucose 6-phosphate + ADP + H(+) [RHEA:17825]
  a D-hexose + ATP = a D-hexose 6-phosphate + ADP + H(+) [RHEA:22740]
Member: hexokinase (EC 2.7.1.1); glucokinase (EC 2.7.1.2). Genes: ANCDUO_06917 (A0A0C2D0D6), ANCDUO_27421 (A0A0C2F6H5), ANCDUO_16681 (A0A0C2G2T8), ANCDUO_15964 (A0A0C2G4P5), ANCDUO_12971 (A0A0C2G7A9), ANCDUO_16544 (A0A0C2G8K3), ANCDUO_16514 (A0A0C2G8Q9), ANCDUO_05965 (A0A0C2GR07), ANCDUO_03393 (A0A0C2H9S9)
  D-glucose + ATP = D-glucose 6-phosphate + ADP + H(+) [RHEA:17825]
  a D-hexose + ATP = a D-hexose 6-phosphate + ADP + H(+) [RHEA:22740]
  D-fructose + ATP = D-fructose 6-phosphate + ADP + H(+) [RHEA:16125]
